One subsystem of EMBL GEMs Legionella brunensis ATCC 43878, a genome-scale metabolic model of Legionella brunensis ATCC 43878: 6 reactions and 7 genes.
The model file names no subsystems; reactions are grouped by the subsystem or pathway that their identifiers have in BiGG, VMH, KEGG or MetaCyc, so a group may be only a fragment of its pathway.

1. Glutaminase, EC 6.3.5.5
   L-Glutamine + H2O -> L-Glutamate + Ammonium  (periplasm)
   Genes: WP_058440286.1

2. Glutamine synthetase, EC 6.3.1.2
   ATP + L-Glutamate + Ammonium -> ADP + L-Glutamine + H+ + Phosphate  (cytosol)
   Genes: WP_058442520.1

3. Glutaminase, EC 6.3.5.5
   L-Glutamine + H2O -> L-Glutamate + Ammonium  (cytosol)
   Genes: WP_058440738.1 or WP_058441510.1

4. Glutamate Decarboxylase, EC 4.1.1.15
   L-Glutamate + H+ -> 4-Aminobutanoate + CO2  (cytosol)
   Genes: WP_058441975.1

5. Glutamate dehydrogenase  NAD, EC 1.4.1.4
   L-Glutamate + H2O + NAD+ -> 2-Oxoglutarate + H+ + NADH + Ammonium  (cytosol)
   Genes: WP_058440719.1

6. Glutamate dehydrogenase (NADP), EC 1.4.1.4
   L-Glutamate + H2O + NADP+ <-> 2-Oxoglutarate + H+ + NADPH + Ammonium  (cytosol)
   Genes: WP_010652832.1

Subsystem: Glutamate metabolism